A KEGG organism pathway
Organism: Mycolicibacterium wolinskyi str. Jessa 2025
Projected from a reference pathway through KEGG orthologs, so not all of it need apply to this organism.
Only part of this genome's gene assignments is listed here.

[Reactions]
- trans-Hexadec-2-enoyl-CoA <=> (S)-3-Hydroxyhexadecanoyl-CoA. (S)-3-Hydroxyhexadecanoyl-CoA <=> trans-Hexadec-2-enoyl-CoA + H2O (R04738, EC 4.2.1.17). Catalysed by 3-hydroxyacyl-CoA dehydrogenase / enoyl-CoA hydratase / 3-hydroxybutyryl-CoA epimerase: ACOI2T_05510.
- (S)-3-Hydroxyhexadecanoyl-CoA <=> 3-Oxopalmitoyl-CoA. (S)-3-Hydroxyhexadecanoyl-CoA + NAD+ <=> 3-Oxopalmitoyl-CoA + NADH + H+ (R04737, EC 1.1.1.35). Catalysed by 3-hydroxyacyl-CoA dehydrogenase / enoyl-CoA hydratase / 3-hydroxybutyryl-CoA epimerase: ACOI2T_05510.
- trans-Tetradec-2-enoyl-CoA <=> (S)-3-Hydroxytetradecanoyl-CoA. (S)-3-Hydroxytetradecanoyl-CoA <=> trans-Tetradec-2-enoyl-CoA + H2O (R04740, EC 4.2.1.17). Catalysed by 3-hydroxyacyl-CoA dehydrogenase / enoyl-CoA hydratase / 3-hydroxybutyryl-CoA epimerase: ACOI2T_05510.
- (S)-3-Hydroxytetradecanoyl-CoA <=> 3-Oxotetradecanoyl-CoA. (S)-3-Hydroxytetradecanoyl-CoA + NAD+ <=> 3-Oxotetradecanoyl-CoA + NADH (R04739, EC 1.1.1.35). Catalysed by 3-hydroxyacyl-CoA dehydrogenase / enoyl-CoA hydratase / 3-hydroxybutyryl-CoA epimerase: ACOI2T_05510.
- 2-trans-Dodecenoyl-CoA <=> (S)-3-Hydroxydodecanoyl-CoA. (S)-3-Hydroxydodecanoyl-CoA <=> 2-trans-Dodecenoyl-CoA + H2O (R04170, EC 4.2.1.17). Catalysed by 3-hydroxyacyl-CoA dehydrogenase / enoyl-CoA hydratase / 3-hydroxybutyryl-CoA epimerase: ACOI2T_05510.
- (S)-3-Hydroxydodecanoyl-CoA <=> 3-Oxododecanoyl-CoA. (S)-3-Hydroxydodecanoyl-CoA + NAD+ <=> 3-Oxododecanoyl-CoA + NADH + H+ (R04741, EC 1.1.1.35). Catalysed by 3-hydroxyacyl-CoA dehydrogenase / enoyl-CoA hydratase / 3-hydroxybutyryl-CoA epimerase: ACOI2T_05510.
- trans-Dec-2-enoyl-CoA <=> (S)-Hydroxydecanoyl-CoA. (S)-Hydroxydecanoyl-CoA <=> trans-Dec-2-enoyl-CoA + H2O (R04744, EC 4.2.1.17). Catalysed by 3-hydroxyacyl-CoA dehydrogenase / enoyl-CoA hydratase / 3-hydroxybutyryl-CoA epimerase: ACOI2T_05510.
- trans-Oct-2-enoyl-CoA <=> (S)-3-Hydroxyoctanoyl-CoA. (S)-3-Hydroxyoctanoyl-CoA <=> trans-Oct-2-enoyl-CoA + H2O (R04746, EC 4.2.1.17). Catalysed by 3-hydroxyacyl-CoA dehydrogenase / enoyl-CoA hydratase / 3-hydroxybutyryl-CoA epimerase: ACOI2T_05510.
- (S)-3-Hydroxyoctanoyl-CoA <=> 3-Oxooctanoyl-CoA. (S)-3-Hydroxyoctanoyl-CoA + NAD+ <=> 3-Oxooctanoyl-CoA + NADH + H+ (R04745, EC 1.1.1.35). Catalysed by 3-hydroxyacyl-CoA dehydrogenase / enoyl-CoA hydratase / 3-hydroxybutyryl-CoA epimerase: ACOI2T_05510.
- trans-Hex-2-enoyl-CoA <=> (S)-Hydroxyhexanoyl-CoA. (S)-Hydroxyhexanoyl-CoA <=> trans-Hex-2-enoyl-CoA + H2O (R04749, EC 4.2.1.17). Catalysed by 3-hydroxyacyl-CoA dehydrogenase / enoyl-CoA hydratase / 3-hydroxybutyryl-CoA epimerase: ACOI2T_05510.
- (S)-Hydroxyhexanoyl-CoA <=> 3-Oxohexanoyl-CoA. (S)-Hydroxyhexanoyl-CoA + NAD+ <=> 3-Oxohexanoyl-CoA + NADH + H+ (R04748, EC 1.1.1.35). Catalysed by 3-hydroxyacyl-CoA dehydrogenase / enoyl-CoA hydratase / 3-hydroxybutyryl-CoA epimerase: ACOI2T_05510.
- Crotonoyl-CoA <=> (S)-3-Hydroxybutanoyl-CoA. (S)-3-Hydroxybutanoyl-CoA <=> Crotonoyl-CoA + H2O (R03026, EC 4.2.1.17). Catalysed by 3-hydroxyacyl-CoA dehydrogenase / enoyl-CoA hydratase / 3-hydroxybutyryl-CoA epimerase: ACOI2T_05510.
- (S)-3-Hydroxybutanoyl-CoA <=> Acetoacetyl-CoA. (S)-3-Hydroxybutanoyl-CoA + NAD+ <=> Acetoacetyl-CoA + NADH + H+ (R01975, EC 1.1.1.35). Catalysed by 3-hydroxyacyl-CoA dehydrogenase / enoyl-CoA hydratase / 3-hydroxybutyryl-CoA epimerase: ACOI2T_05510.
- (S)-3-Hydroxybutanoyl-CoA <=> (R)-3-Hydroxybutanoyl-CoA (R03276, EC 5.1.2.3). Catalysed by 3-hydroxyacyl-CoA dehydrogenase / enoyl-CoA hydratase / 3-hydroxybutyryl-CoA epimerase: ACOI2T_05510.

This pathway is Fatty acid degradation - Mycolicibacterium wolinskyi str. Jessa 2025.
KEGG pathway mwj00071
Class: Metabolism > Lipid metabolism

[Modules complete in this genome]
- beta-Oxidation (M00087)
